# Vesicle trafficking > post-Golgi trafficking > vesicle tethering > GARP/EARP complexes

Organism: Actinidia chinensis
Source: MapMan bin assignment (PLAZA 5.0)

Vesicle trafficking > post-Golgi trafficking > vesicle tethering > GARP/EARP complexes > component VPS51/UNH (2):
- Actinidia20995
- Actinidia25847

Vesicle trafficking > post-Golgi trafficking > vesicle tethering > GARP/EARP complexes > component VPS52/POK (2):
Actinidia16901, Actinidia29358

Vesicle trafficking > post-Golgi trafficking > vesicle tethering > GARP/EARP complexes > component VPS53/HIT1 (2):
- Actinidia37789
- Actinidia03950

Vesicle trafficking > post-Golgi trafficking > vesicle tethering > GARP/EARP complexes > GARP-specific component VPS54 (4):
Actinidia02453, Actinidia29308, Actinidia29309, Actinidia33646

Vesicle trafficking > post-Golgi trafficking > vesicle tethering > GARP/EARP complexes > EARP-specific component Syndetin-like (2):
Actinidia24157, Actinidia07194

Identifier: 22.3.4.8
Parent bin: Vesicle trafficking > post-Golgi trafficking > vesicle tethering
Child terms with annotated genes: Vesicle trafficking > post-Golgi trafficking > vesicle tethering > GARP/EARP complexes > component VPS51/UNH (2); Vesicle trafficking > post-Golgi trafficking > vesicle tethering > GARP/EARP complexes > component VPS52/POK (2); Vesicle trafficking > post-Golgi trafficking > vesicle tethering > GARP/EARP complexes > component VPS53/HIT1 (2); Vesicle trafficking > post-Golgi trafficking > vesicle tethering > GARP/EARP complexes > GARP-specific component VPS54 (4); Vesicle trafficking > post-Golgi trafficking > vesicle tethering > GARP/EARP complexes > EARP-specific component Syndetin-like (2)
